Hydrogen sulfide biosynthesis in Gynuella sunshinyii YC6258

Class: Sulfur metabolism. Proteins placed by automatic annotation (unreviewed entries).

Sub-pathway: sulfite from sulfate
Step 1 of 3: sulfate adenylyltransferase (EC 2.7.7.4). Genes: cysN (YC6258_04464, A0A0C5VQF2), cysD (YC6258_05319, A0A0C5W402)
  sulfate + ATP + H(+) = adenosine 5'-phosphosulfate + diphosphate [RHEA:18133]
Step 1 of 3: sulfate adenylyltransferase (EC 2.7.7.4); adenylyl-sulfate kinase (EC 2.7.1.25). Genes: cysC (YC6258_05318, A0A0C5VVM2)
  sulfate + ATP + H(+) = adenosine 5'-phosphosulfate + diphosphate [RHEA:18133]
  adenosine 5'-phosphosulfate + ATP = 3'-phosphoadenylyl sulfate + ADP + H(+) [RHEA:24152]
